Acetyl-CoA biosynthesis in Reichenbachiella agariperforans

Class: Metabolic intermediate biosynthesis. Proteins placed by automatic annotation (unreviewed entries).

Sub-pathway: acetyl-CoA from acetate
Step 1 of 2: acetate kinase (EC 2.7.2.1). Genes: ackA (SAMN04488028_101724, A0A1M6KVN2)
  acetate + ATP = acetyl phosphate + ADP [RHEA:11352]
Step 2 of 2: phosphate acetyltransferase (EC 2.3.1.8). Genes: SAMN04488028_101723 (A0A1M6KVT9)
  acetyl-CoA + phosphate = acetyl phosphate + CoA [RHEA:19521]
